Cell adhesion molecules - Pan paniscus (bonobo)
KEGG pathway pps04514
Organism: Pan paniscus (bonobo) (Eukaryotes > Animals > Mammals > Primates)
Derived from the reference map by orthology, which does not show that the pathway is active here.
Class: Environmental Information Processing > Signaling molecules and interaction

Cell adhesion molecules (CAMs) are (glyco)proteins expressed on the cell surface and play a critical role in a wide array of biologic processes that include hemostasis, the immune response, inflammation, embryogenesis, and development of neuronal tissue. There are four main groups: the integrin family, the immunoglobulin superfamily, selectins, and cadherins. Membrane proteins that mediate immune cell–cell interactions fall into different categories, namely those involved in antigen recognition, costimulation and cellular adhesion. Furthermore cell-cell adhesions are important for brain morphology and highly coordinated brain functions such as memory and learning. During early development of the nervous system, neurons elongate their axons towards their targets and establish and maintain synapses through formation of cell-cell adhesions. Cell-cell adhesions also underpin axon-axon contacts and link neurons with supporting schwann cells and oligodendrocytes.

## Interactions and regulation (reference wiring, genes placed by orthology)
* CD58 activates CD2.
* CLDN9 group (CLDN9, CLDN6, CLDN25, CLDN23, CLDN15, CLDN34, CLDN19, CLDN17, CLDN8, CLDN3, CLDN18, CLDN24, CLDN1, CLDN11, CLDN10, CLDN4, CLDN7, CLDN22, CLDN14, CLDN2, CLDN20, CLDN12, CLDN16, 103783517 [CLDN]) binds CLDN9 group.
* OCLN binds OCLN.
* F11R binds F11R and the complex of ITGB2 + ITGAL.
* The complex of ITGB2 + ITGAL activates ICAM1.
* NECTIN3 binds NECTIN1.
* CD80 activates CD28, CTLA4 and CD274.
* CD86 activates CD28 and CTLA4.
* ICOSLG activates ICOS, CD28 and CTLA4.
* VSIR activates IGSF11.
* CD274 activates CD80.
* MHC-A group (MHC-A, PAPA-C, 100982859 [MHC1], 100978457 [MHC1], 100978774 [MHC1], 100977055 [MHC1], 100993452 [MHC1], 100979338 [MHC1]) activates CD8A/CD8B.
* ICAM1/ICAM2 activates the complex of ITGB2 + ITGAL.
* F11R binds JAM2 and JAM3.
* JAM3 binds JAM2 and JAM3.
* JAM2 binds JAM2 and JAM3.
* ESAM binds ESAM.
* CDH5 binds CDH5.
* ICAM2 binds the complex of ITGB2 + ITGAL and the complex of ITGB2 + ITGAM.
* The complex of ITGB2 + ITGAM activates ICAM1.
* JAM3 binds the complex of ITGB2 + ITGAM.
* CDH2 activates CDH2.
* L1CAM binds NCAM2 and L1CAM.
* NCAM2 binds NCAM2.
* CADM1 binds CADM1.
* NEGR1 binds NEGR1.
* NFASC binds the complex of CNTNAP1 + CNTN1.
* CNTN2 binds the complex of CNTNAP2 + CNTN2.
* NECTIN1 activates NECTIN1.
* CDH1 activates CDH1.
* 100995226 [MHC2] group (100995226 [MHC2], 100967723 [MHC2], MHC-DMB, 100972994 [MHC2], 100973583 [MHC2], 100986750 [MHC2], 100987081 [MHC2], 100995577 [MHC2], 100968989 [MHC2], 100970847 [MHC2], 100979649 [MHC2], 100972641 [MHC2], 134730587 [MHC2]) activates CD4.
* CD274 activates PDCD1/117975274 [PDCD1].
* CD40 binds CD40LG.
* PVR activates CD226 and TIGIT.
* NECTIN2 activates CD226 and TIGIT.
* NECTIN3 activates TIGIT.
* PECAM1 binds PECAM1.
* CD99L2/100994485 [CD99] binds CD99L2/100994485 [CD99].
* The complex of ITGA9 + ITGB1 activates VCAM1.
* VCAM1 binds the complex of ITGB7 + ITGA4.
* JAM2 binds the complex of ITGB1 + ITGA4.
* The complex of ITGB1 + ITGA4 activates VCAM1.
* LRRC4C activates NTNG1.
* LRRC4 activates NTNG2.
* LRRC4B activates PTPRF.
* MPZ binds MPZ.
* MAG binds MAG.
* CDH1 binds CDH1.
* CDH2 binds CDH2.
* PDCD1LG2 activates PDCD1/117975274 [PDCD1].
* ALCAM binds CD6.
* CD40LG activates CD40.
* CD28 activates CD80.
* CD58 binds CD2.
* JAM3 binds the complex of ITGB2 + ITGAM.
* SELP binds SELPLG.
* SELPLG activates SELP and SELE.
* SELE binds GLG1.
* CD34 binds SELL.
* SELL binds MADCAM1.
* MADCAM1 binds the complex of ITGB7 + ITGA4.
* NRXN3 activates NLGN3 group (NLGN3, NLGN1, NLGN2, NLGN4X, 100994646 [NLGN]).
* PTPRS binds SLITRK1 group (SLITRK1, SLITRK2, SLITRK4, SLITRK5, SLITRK6).
* PTPRD binds SLITRK3.
* NECTIN2 binds NECTIN3.
* The complex of ITGB2 + ITGAL activates CD226 and ICAM1/ICAM2.
* ICAM1/ICAM2 activates the complex of ITGB2 + ITGAL.
* ICAM1/ICAM2 binds the complex of ITGB2 + ITGAL.
* ICAM2 binds the complex of ITGB2 + ITGAL.
* PECAM1 activates PECAM1.
* CNTN1 activates NRCAM.
* NCAM2 activates NCAM2.
* CADM3 binds CADM3.
* PTPRM binds PTPRM.
* NFASC binds the complex of CNTNAP1 + CNTN1.
* CDH3 binds CDH3.
* PTPRC binds CD22.
* SPN binds SIGLEC1.
* ICAM1/ICAM2 binds the complex of ITGB2 + ITGAL.
* L1CAM activates L1CAM.
* CNTN2 binds CNTN2 and L1CAM.
* CNTN2 binds the complex of CNTNAP2 + CNTN2.
* CDH4 activates CDH4.

## Genes
* CD58 (100991309): lymphocyte function-associated antigen 3 isoform X1 [K06492]
* CD2 (100972744): T-cell surface antigen CD2 [K06449]
* VSIR (100984547): V-type immunoglobulin domain-containing suppressor of T-cell activation [K23268]
* IGSF11 (100991778): immunoglobulin superfamily member 11 isoform X5 [K06791]
* CD80 (100967832): T-lymphocyte activation antigen CD80 [K05412]
* CD274 (100984141): programmed cell death 1 ligand 1 isoform X2 [K06745]
* CD28 (100992093): T-cell-specific surface glycoprotein CD28 isoform X2 [K06470]
* CD86 (100981251): T-lymphocyte activation antigen CD86 isoform X1 [K05413]
* CTLA4 (100993018): cytotoxic T-lymphocyte protein 4 isoform X1 [K06538]
* ICOSLG (100995445): ICOS ligand isoform X1 [K06710]
* ICOS (100993375): inducible T-cell costimulator isoform X2 [K06713]
* 100995226: HLA class II histocompatibility antigen, DP beta 1 chain [K06752]
* 100967723: HLA class II histocompatibility antigen, DO alpha chain isoform X3 [K06752]
* MHC-DMB (100968410): HLA class II histocompatibility antigen, DM beta chain isoform X1 [K06752]
* 100972994: HLA class II histocompatibility antigen, DQ beta 1 chain isoform X2 [K06752]
* 100973583: HLA class II histocompatibility antigen, DQ alpha 2 chain [K06752]
* 100986750: HLA class II histocompatibility antigen, DRB1 beta chain [K06752]
* 100987081: HLA class II histocompatibility antigen, DR alpha chain [K06752]
* 100995577: HLA class II histocompatibility antigen, DP alpha 1 chain isoform X1 [K06752]
* 100968989: HLA class II histocompatibility antigen, DM alpha chain isoform X3 [K06752]
* 100970847: HLA class II histocompatibility antigen, DO beta chain [K06752]
* 100979649: HLA class II histocompatibility antigen, DQ alpha 1 chain [K06752]
* 100972641: HLA class II histocompatibility antigen, DQ beta 2 chain isoform X3 [K06752]
* 134730587: HLA class II histocompatibility antigen, DR beta 5 chain [K06752]
* CD4 (100970574): T-cell surface glycoprotein CD4 [K06454]
* MHC-A (100978112): patr class I histocompatibility antigen, A-2 alpha chain-like precursor [K06751]
* 100982859: patr class I histocompatibility antigen, B-2 alpha chain isoform X2 [K06751]
* 100978457: patr class I histocompatibility antigen, CH28 alpha chain isoform X3 [K06751]
* 100978774: patr class I histocompatibility antigen, alpha chain G isoform X2 [K06751]
* 100977055: patr class I histocompatibility antigen, alpha chain E isoform X2 [K06751]
* PAPA-C (100982294): class I histocompatibility antigen, Gogo-C*0203 alpha chain isoform X2 [K06751]
* 100993452: LOW QUALITY PROTEIN: HLA class I histocompatibility antigen, A alpha chain-like [K06751]
* 100979338: putative HLA class I histocompatibility antigen, alpha chain H [K06751]
* CD8A (100968474): T-cell surface glycoprotein CD8 alpha chain [K06458]
* CD8B (100969045): T-cell surface glycoprotein CD8 beta chain isoform X1 [K06459]
* PDCD1LG2 (100984713): programmed cell death 1 ligand 2 isoform X1 [K06708]
* CD276 (100990053): CD276 antigen isoform X1 [K06746]
* VTCN1 (100976614): V-set domain-containing T-cell activation inhibitor 1 [K06747]
* 117975274: programmed cell death protein 1-like isoform X1 [K06744]
* PDCD1 (117975271): programmed cell death protein 1 isoform X1 [K06744]
* CD40 (100974274): tumor necrosis factor receptor superfamily member 5 isoform X2 [K03160]
* CD40LG (100975410): CD40 ligand [K03161]
* ALCAM (100984029): CD166 antigen isoform X1 [K06547]
* CD6 (100988644): T-cell differentiation antigen CD6 isoform X1 [K06456]
* PVR (100969523): poliovirus receptor isoform X1 [K06539]
* CD226 (100993316): CD226 antigen [K06567]
* NECTIN2 (100995294): nectin-2 isoform X1 [K06531]
* TIGIT (100985489): T-cell immunoreceptor with Ig and ITIM domains [K16350]
* ITGAL (100968171): integrin alpha-L isoform X1 [K05718]
* ITGB2 (100985940): integrin beta-2 [K06464]
* ICAM1 (100980120): intercellular adhesion molecule 1 [K06490]
* ICAM2 (100973952): intercellular adhesion molecule 2 [K06523]
* CD22 (100980861): B-cell receptor CD22 isoform X1 [K06467]
* PTPRC (100990077): receptor-type tyrosine-protein phosphatase C isoform X4 [K06478; EC 3.1.3.48]
* SIGLEC1 (100976929): sialoadhesin [K06548]
* SPN (100978861): leukosialin [K06477]
* NECTIN3 (100995006): nectin-3 isoform X2 [K06592]
* CLDN9 (100993019): claudin-9 [K06087]
* CLDN6 (100993728): claudin-6 [K06087]
* CLDN25 (100983225): putative claudin-25 [K06087]
* CLDN23 (100972056): claudin-23 [K06087]
* CLDN15 (100968048): claudin-15 [K06087]
* CLDN34 (100973023): claudin-34 isoform X1 [K06087]
* CLDN19 (100996190): claudin-19 isoform X1 [K06087]
* CLDN17 (100987641): claudin-17 [K06087]
* CLDN8 (100988328): claudin-8 [K06087]
* CLDN3 (100975200): claudin-3 [K06087]
* CLDN18 (100975921): claudin-18 [K06087]
* CLDN24 (100969089): putative claudin-24 [K06087]
* CLDN1 (100989749): claudin-1 [K06087]
* CLDN11 (100980857): claudin-11 isoform X1 [K06087]
* CLDN10 (100978259): claudin-10 isoform X2 [K06087]
* CLDN4 (100973750): claudin-4 [K06087]
* CLDN7 (100989187): claudin-7 [K06087]
* CLDN22 (103786942): claudin-22 [K06087]
* CLDN14 (100980342): claudin-14 [K06087]
* CLDN2 (100976803): claudin-2 [K06087]
* CLDN20 (100975465): claudin-20 [K06087]
* CLDN12 (100989654): claudin-12 isoform X1 [K06087]
* 103783517: claudin-12 [K06087]
* CLDN16 (100990092): claudin-16 [K06087]
* OCLN (100988387): occludin isoform X1 [K06088]
* F11R (100985293): junctional adhesion molecule A isoform X1 [K06089]
* JAM2 (100968362): junctional adhesion molecule B [K06735]
* JAM3 (100982769): junctional adhesion molecule C [K06785]
* ESAM (100989143): endothelial cell-selective adhesion molecule [K06787]
* CDH5 (100989286): cadherin-5 [K06533]
* PECAM1 (100977201): platelet endothelial cell adhesion molecule isoform X2 [K06471]
* 100994485: CD99 antigen isoform X1 [K06520]
* CD99L2 (100969662): CD99 antigen-like protein 2 isoform X1 [K06520]
* ITGAM (100992002): integrin alpha-M isoform X1 [K06461]
* SELPLG (100991050): P-selectin glycoprotein ligand 1 [K06544]
* SELP (100983243): P-selectin [K06496]
* ITGA4 (100983460): integrin alpha-4 [K06483]
* ITGB1 (100992059): integrin beta-1 [K05719]
* ITGA9 (100994889): integrin alpha-9 isoform X1 [K06585]
* VCAM1 (100992007): vascular cell adhesion protein 1 isoform X1 [K06527]
* ITGB7 (100989804): integrin beta-7 isoform X1 [K06590]
* MADCAM1 (100973901): mucosal addressin cell adhesion molecule 1 isoform X1 [K06779]
* SELL (100984152): L-selectin [K06495]
* CD34 (100976441): hematopoietic progenitor cell antigen CD34 isoform X1 [K06474]
* GLG1 (100975629): Golgi apparatus protein 1 [K06816]
* SELE (100983820): E-selectin [K06494]
* NECTIN1 (100985009): nectin-1 isoform X1 [K06081]
* CDH2 (100968228): cadherin-2 isoform X1 [K06736]
* NCAM2 (100975340): neural cell adhesion molecule 2 isoform X3 [K06491]
* L1CAM (100970233): neural cell adhesion molecule L1 [K06550]
* CADM1 (100994397): cell adhesion molecule 1 isoform X2 [K06781]
* NEGR1 (100992626): neuronal growth regulator 1 isoform X2 [K06775]
* NTNG1 (100988377): netrin-G1 isoform X2 [K07522]
* LRRC4C (100992761): leucine-rich repeat-containing protein 4C [K07523]
* NTNG2 (100973091): netrin-G2 [K16359]
* LRRC4 (100984822): leucine-rich repeat-containing protein 4 [K16351]
* PTPRF (100983951): receptor-type tyrosine-protein phosphatase F isoform X1 [K05695; EC 3.1.3.48]
* LRRC4B (100991929): leucine-rich repeat-containing protein 4B [K16360]
* SDC1 (100969006): syndecan-1 [K06257]
* SDC2 (100975122): syndecan-2 [K16336]
* SDC3 (100995829): syndecan-3 isoform X3 [K16337]
* SDC4 (100987975): syndecan-4 [K16338]
* ITGAV (100975589): integrin alpha-V isoform X1 [K06487]
* ITGB8 (100970723): integrin beta-8 isoform X2 [K06591]
* ITGA8 (100967547): integrin alpha-8 isoform X2 [K06584]
* NRXN3 (100969336): neurexin 3 isoform X16 [K07377]
* 100994646: neuroligin-4, Y-linked isoform X2 [K07378]
* NLGN3 (100994057): neuroligin-3 isoform X2 [K07378]
* NLGN1 (100990617): neuroligin-1 isoform X3 [K07378]
* NLGN2 (100979545): neuroligin-2 isoform X1 [K07378]
* NLGN4X (129392901): neuroligin-4, X-linked [K07378]
* PTPRS (100979377): receptor-type tyrosine-protein phosphatase S isoform X1 [K06778; EC 3.1.3.48]
* SLITRK1 (100969733): SLIT and NTRK-like protein 1 [K25832]
* SLITRK2 (100986432): SLIT and NTRK-like protein 2 [K25833]
* SLITRK4 (100988349): SLIT and NTRK-like protein 4 isoform X2 [K25835]
* SLITRK5 (100971799): SLIT and NTRK-like protein 5 [K25836]
* SLITRK6 (100970423): SLIT and NTRK-like protein 6 [K25837]
* PTPRD (100992109): receptor-type tyrosine-protein phosphatase delta isoform X7 [K06777; EC 3.1.3.48]
* SLITRK3 (100972717): SLIT and NTRK-like protein 3 [K25834]
* CADM3 (100975681): cell adhesion molecule 3 isoform X2 [K06780]
* NRCAM (100996052): neuronal cell adhesion molecule isoform X1 [K06756]
* CNTN1 (100991427): contactin-1 isoform X1 [K06759]
* PTPRM (100991843): receptor-type tyrosine-protein phosphatase mu isoform X19 [K05693; EC 3.1.3.48]
* CNTN2 (100979062): contactin-2 [K06760]
* NFASC (100978718): neurofascin isoform X1 [K06757]
* CNTNAP1 (100967535): contactin-associated protein 1 isoform X1 [K07379]
* CNTNAP2 (100973194): contactin-associated protein-like 2 [K07380]
* MPZ (100975165): myelin protein P0 isoform X5 [K06770]
* MAG (103785651): myelin-associated glycoprotein isoform X1 [K06771]
* CDH1 (100989112): cadherin-1 [K05689]
* VCAN (100993269): versican core protein isoform X1 [K06793]
* ITGA6 (100967602): integrin alpha-6 isoform X1 [K06485]
* CDH3 (100982523): cadherin-3 isoform X1 [K06796]
* CDH4 (100969701): cadherin-4 isoform X1 [K06797]
* NEO1 (100969526): neogenin isoform X5 [K06766]

## Related pathways
* Adherens junction; Tight junction; Complement and coagulation cascades; T cell receptor signaling pathway; Leukocyte transendothelial migration
